Organism: Paramuricea clavata. Proteins placed by automatic annotation (unreviewed entries).

Sub-pathway: CTP from UDP
Step 2 of 2: CTP synthase (glutamine hydrolyzing) (EC 6.3.4.2). Genes: PACLA_8A040026 (A0A6S7G4Y3)
  UTP + L-glutamine + ATP + H2O = CTP + L-glutamate + ADP + phosphate + 2 H(+) [RHEA:26426]

Pathway: CTP biosynthesis via de novo pathway (pyrimidine metabolism) in Paramuricea clavata.
